DNA replication in Candidatus Mycosynbacter amalyticus

Class: Genetic information processing. Proteins placed by automatic annotation (unreviewed entries).

Member: ribonucleoside-diphosphate reductase (EC 1.17.4.1). Genes: GII36_00480 (A0A857MID7), GII36_00465 (A0A857MME0)
  a 2'-deoxyribonucleoside 5'-diphosphate + [thioredoxin]-disulfide + H2O = a ribonucleoside 5'-diphosphate + [thioredoxin]-dithiol [RHEA:23252]
